Pathway: Pentose phosphate pathway - Lapidilactobacillus dextrinicus
KEGG pathway ldx00030
Organism: Lapidilactobacillus dextrinicus (Prokaryotes > Bacteria > Bacilli > Lapidilactobacillus)
The steps and any description are KEGG's general ones. This genome's genes are matched to them by orthology.
Only part of this genome's gene assignments is listed here.
Class: Metabolism > Carbohydrate metabolism

The pentose phosphate pathway is a process of glucose turnover that produces NADPH as reducing equivalents and pentoses as essential parts of nucleotides. There are two different phases in the pathway. One is irreversible oxidative phase in which glucose-6P is converted to ribulose-5P by oxidative decarboxylation, and NADPH is generated. The other is reversible non-oxidative phase in which phosphorylated sugars are interconverted to generate xylulose-5P, ribulose-5P, and ribose-5P. Phosphoribosyl pyrophosphate (PRPP) formed from ribose-5P is an activated compound used in the biosynthesis of histidine and purine/pyrimidine nucleotides. This pathway map also shows the Entner-Doudoroff pathway where 6-P-gluconate is dehydrated and then cleaved into pyruvate and glyceraldehyde-3P.

## Pentose phosphate pathway, oxidative phase, glucose-6P => ribulose-5P (module M00006, complete in this genome)
1) beta-D-Glucose 6-phosphate => D-Glucono-1,5-lactone 6-phosphate. beta-D-Glucose 6-phosphate + NADP+ <=> D-Glucono-1,5-lactone 6-phosphate + NADPH + H+ (R02736, EC 1.1.1.363, 1.1.1.49). Catalysed by glucose-6-phosphate 1-dehydrogenase: LH506_06885. Alternatively: beta-D-Glucose 6-phosphate + NAD+ <=> D-Glucono-1,5-lactone 6-phosphate + NADH + H+ (R10907, EC 1.1.1.363). Catalysed by glucose-6-phosphate 1-dehydrogenase: LH506_06885.
2) D-Glucono-1,5-lactone 6-phosphate => 6-Phospho-D-gluconate. D-Glucono-1,5-lactone 6-phosphate + H2O <=> 6-Phospho-D-gluconate (R02035, EC 3.1.1.31). Catalysed by 6-phosphogluconolactonase: LH506_02500.
3) 6-Phospho-D-gluconate => D-Ribulose 5-phosphate. 6-Phospho-D-gluconate + NADP+ <=> D-Ribulose 5-phosphate + CO2 + NADPH + H+ (R01528, EC 1.1.1.44). Catalysed by 6-phosphogluconate dehydrogenase: gnd (LH506_01755), gndA (LH506_06645). Alternatively: 6-Phospho-D-gluconate + NAD+ <=> D-Ribulose 5-phosphate + CO2 + NADH + H+ (R10221, EC 1.1.1.343). Catalysed by 6-phosphogluconate dehydrogenase: gnd, gndA.

## Pentose phosphate pathway (Pentose phosphate cycle) (module M00004, partly present)
1) beta-D-Glucose 6-phosphate => D-Glucono-1,5-lactone 6-phosphate. Reaction R02736 (LH506_06885), as in step 1 of module M00006. Alternatively: Reaction R10907 (LH506_06885), as in step 1 of module M00006.
2) D-Glucono-1,5-lactone 6-phosphate => 6-Phospho-D-gluconate. Reaction R02035 (LH506_02500), as in step 2 of module M00006.
3) 6-Phospho-D-gluconate => D-Ribulose 5-phosphate. Reaction R01528 (gnd, gndA), as in step 3 of module M00006. Alternatively: Reaction R10221 (gnd, gndA), as in step 3 of module M00006.
4) D-Ribulose 5-phosphate <=> D-Xylulose 5-phosphate (R01529, EC 5.1.3.1). Catalysed by ribulose-phosphate 3-epimerase: rpe (LH506_08120).
5) From the product of step 3: D-Ribulose 5-phosphate <=> D-Ribose 5-phosphate. D-Ribose 5-phosphate <=> D-Ribulose 5-phosphate (R01056, EC 5.3.1.6). Catalysed by ribose 5-phosphate isomerase A: rpiA (LH506_04685).
6) D-Ribose 5-phosphate + D-Xylulose 5-phosphate <=> Sedoheptulose 7-phosphate + D-Glyceraldehyde 3-phosphate. Reaction R01641.
7) Sedoheptulose 7-phosphate + D-Glyceraldehyde 3-phosphate <=> D-Erythrose 4-phosphate + D-Fructose 6-phosphate (R08575, EC 2.2.1.2). Catalysed by transaldolase: LH506_01055.
8) D-Erythrose 4-phosphate + D-Xylulose 5-phosphate <=> D-Fructose 6-phosphate + D-Glyceraldehyde 3-phosphate. Reaction R01067.
9) D-Fructose 6-phosphate <=> alpha-D-Glucose 6-phosphate. alpha-D-Glucose 6-phosphate <=> D-Fructose 6-phosphate (R13199, EC 5.3.1.9). Catalysed by glucose-6-phosphate isomerase: LH506_04315.
10) alpha-D-Glucose 6-phosphate <=> beta-D-Glucose 6-phosphate (R02739, EC 5.3.1.9). Catalysed by glucose-6-phosphate isomerase: LH506_04315.

## Formaldehyde assimilation, ribulose monophosphate pathway (module M00345, partly present)
1) D-Ribulose 5-phosphate + Formaldehyde <=> D-arabino-Hex-3-ulose 6-phosphate. Reaction R05338.
2) D-arabino-Hex-3-ulose 6-phosphate <=> D-Fructose 6-phosphate. Reaction R05339.
3) D-Fructose 6-phosphate => D-Fructose 1,6-bisphosphate. ATP + D-Fructose 6-phosphate <=> ADP + D-Fructose 1,6-bisphosphate (R00756, EC 2.7.1.11). Catalysed by 6-phosphofructokinase 1: pfkA (LH506_05755).
4) D-Fructose 1,6-bisphosphate <=> D-Glyceraldehyde 3-phosphate. D-Fructose 1,6-bisphosphate <=> Glycerone phosphate + D-Glyceraldehyde 3-phosphate (R01068, EC 4.1.2.13). Catalysed by fructose-bisphosphate aldolase, class II: fba (LH506_04310).

## Further reactions
* D-Ribose 5-phosphate <=> 5-Phospho-alpha-D-ribose 1-diphosphate. ATP + D-Ribose 5-phosphate <=> AMP + 5-Phospho-alpha-D-ribose 1-diphosphate (R01049, EC 2.7.6.1). Catalysed by ribose-phosphate pyrophosphokinase: LH506_00155, LH506_02675.
* D-Xylulose 5-phosphate => D-Glyceraldehyde 3-phosphate. D-Xylulose 5-phosphate + Orthophosphate <=> Acetyl phosphate + D-Glyceraldehyde 3-phosphate + H2O (R01621, EC 4.1.2.9). Catalysed by xylulose-5-phosphate/fructose-6-phosphate phosphoketolase: LH506_08125.
* alpha-D-Glucose 6-phosphate <=> beta-D-Fructose 6-phosphate (R02740, EC 5.3.1.9). Catalysed by glucose-6-phosphate isomerase: LH506_04315.
* D-Gluconic acid => 6-Phospho-D-gluconate. ATP + D-Gluconic acid <=> ADP + 6-Phospho-D-gluconate (R01737, EC 2.7.1.12). Catalysed by gluconokinase: LH506_01515, gntK (LH506_01750).
* D-Ribose <=> D-Ribose 5-phosphate. ATP + D-Ribose <=> ADP + D-Ribose 5-phosphate (R01051, EC 2.7.1.15). Catalysed by ribokinase: rbsK (LH506_08115).
* alpha-D-Ribose 1-phosphate <=> D-Ribose 5-phosphate (R01057, EC 5.4.2.2, 5.4.2.7). Catalysed by phosphoglucomutase: LH506_01045; phosphopentomutase: LH506_08660.
* beta-D-Glucose <=> D-Glucono-1,5-lactone. beta-D-Glucose + NAD+ <=> D-Glucono-1,5-lactone + NADH + H+ (R01520, EC 1.1.1.47). Catalysed by glucose 1-dehydrogenase: LH506_03195.
* beta-D-Glucose <=> D-Glucono-1,5-lactone. beta-D-Glucose + NADP+ <=> D-Glucono-1,5-lactone + NADPH + H+ (R01521, EC 1.1.1.47). Catalysed by glucose 1-dehydrogenase: LH506_03195.
* 2-Deoxy-D-ribose 1-phosphate <=> 2-Deoxy-D-ribose 5-phosphate (R02749, EC 5.4.2.7). Catalysed by phosphopentomutase: LH506_08660.
* 2-Deoxy-D-ribose 5-phosphate <=> D-Glyceraldehyde 3-phosphate. 2-Deoxy-D-ribose 5-phosphate <=> D-Glyceraldehyde 3-phosphate + Acetaldehyde (R01066, EC 4.1.2.4). Catalysed by deoxyribose-phosphate aldolase: deoC (LH506_08665).
* Deoxyribose <=> 2-Deoxy-D-ribose 5-phosphate. 2-Deoxy-D-ribose 5-phosphate + ADP <=> Deoxyribose + ATP (R02750, EC 2.7.1.15). Catalysed by ribokinase: rbsK.

## Modules complete in this genome
* PRPP biosynthesis, ribose-5P => PRPP (M00005)
* Pentose phosphate pathway, oxidative phase, glucose-6P => ribulose-5P (M00006)
